Pyrimidine degradation in Allomeiothermus silvanus DSM 9946

Genome GCF_000092125.1 (Deinococcota); 5 of 7 orthologous groups present.

- PncA, Ureidoacrylate amidohydrolase (COG1335; EC 3.5.1.110): MESIL_RS05690 (WP_013157609.1, 196 aa)
  (1) (Z)-3-ureidoacrylate + H2O + H(+) = (Z)-3-aminoacrylate + NH4(+) + CO2. (2) (Z)-2-methylureidoacrylate + H2O + H(+) = (Z)-2-methylaminoacrylate + NH4(+) + CO2
- RidA, Enamine deaminase RidA (COG0251; EC 3.5.99.10): MESIL_RS15660 (WP_013159469.1, 123 aa)
  (1) 2-iminobutanoate + H2O = 2-oxobutanoate + NH4(+). (2) 2-iminopropanoate + H2O = pyruvate + NH4(+)
- NfnB, Malonic semialdehyde reductase (COG0778; EC 1.1.1.298): MESIL_RS02000 (WP_013156939.1, 316 aa), MESIL_RS04110 (WP_013157308.1, 229 aa), MESIL_RS09510 (WP_245393764.1, 254 aa), MESIL_RS15465 (WP_013159436.1, 201 aa), MESIL_RS18485 (WP_013157101.1, 391 aa)
  3-hydroxypropanoate + NADP(+) = 3-oxopropanoate + NADPH + H(+)
- YdfG, 3-hydroxy acid dehydrogenase (COG4221; 1.1.1.298;EC 1.1.1.381): MESIL_RS03420 (WP_013157181.1, 232 aa), MESIL_RS05930 (WP_013157648.1, 238 aa)
  3-hydroxypropanoate + NADP(+) = 3-oxopropanoate + NADPH + H(+); L-allo-threonine + NADP(+) = aminoacetone + CO2 + NADPH
- RutF, NADH-flavin reductase (COG1853; EC 1.5.1.42): MESIL_RS03020 (WP_013157116.1, 217 aa), MESIL_RS11630 (WP_041653489.1, 148 aa)
  FMNH2 + NAD(+) = FMN + NADH + 2 H(+)
Not found in this genome: SsuD (COG2141), UraA (COG2233)
